A KEGG organism pathway
Organism: Burkholderia plantarii ATCC 43733 (Prokaryotes > Bacteria > Betaproteobacteria > Burkholderia)
Derived from the reference map by orthology, which does not show that the pathway is active here.

## Genes
bpln_1g02390: DNA-directed RNA polymerase, beta subunit [K03043; EC 2.7.7.6]
bpln_1g02400: DNA-directed RNA polymerase subunit beta' [K03046; EC 2.7.7.6]
bpln_1g02730: DNA-directed RNA polymerase, alpha subunit [K03040; EC 2.7.7.6]
bpln_1g08260: DNA-directed RNA polymerase subunit omega [K03060; EC 2.7.7.6]

The pathway described above: RNA polymerase - Burkholderia plantarii ATCC 43733
KEGG pathway bpla03020
Class: Genetic Information Processing > Transcription
